Oxidative phosphorylation in Trichoderma harzianum CBS 226.95

Class: Energy metabolism. Proteins placed by automatic annotation (unreviewed entries).

Other members. Genes: M431DRAFT_151947 (A0A2T4A0M1), M431DRAFT_510045 (A0A2T4A6T7), M431DRAFT_3420 (A0A2T4AGM6), M431DRAFT_189991 (A0A2T4AU40)
